MapMan bin: RNA processing > RNA surveillance > mRNA deadenylation-dependent decay > mRNA decay factor (PAT1)
Species: Cucumis sativus L.
Database: MapMan bin assignment (PLAZA 5.0)
Identifier: 16.4.2.5
Parent bin: RNA processing > RNA surveillance > mRNA deadenylation-dependent decay

Genes assigned to this bin (2):
- CsaV3_4G007450
- CsaV3_4G031830
